Organism: Noviluteimonas gilva. Proteins placed by automatic annotation (unreviewed entries).

Sub-pathway: L-kynurenine from L-tryptophan
Step 1 of 2: tryptophan 2,3-dioxygenase (EC 1.13.11.11). Genes: kynA (GN331_05315, A0A7C9LKM9)
  L-tryptophan + O2 = N-formyl-L-kynurenine [RHEA:24536]

Pathway: L-tryptophan degradation via kynurenine pathway (amino-acid degradation) in Noviluteimonas gilva.
